Target: RHBG
Organism: Homo sapiens
Evidence: text mining, prediction, high-throughput screens or automatic expansion of pathway diagrams; not curated as such by hand
Identifier: Q9H310
Protein name: Ammonium transporter Rh type B

Text-mined or predicted regulation:
1. Transcription factors without a cited paper, each regulates transcription of RHBG: CCNT2, CEBPB, E2F6, EP300, FOS, FOSL1, GATA2, HDAC2, JUN, JUNB, JUND, MAFK, MAX, MYC, RAD21, SMC3, SPI1, TAL1, USF1 [ENCODE-distal]; CEBPA, EGR1, ETS1, FOXA1, GATA3, HNF4A, TFAP2C [PAZAR, DoRothEA confidence D]; CTCF [ENCODE-distal, PAZAR, DoRothEA confidence D]; TCF4 [ENCODE-proximal]